Organism: Corallococcus coralloides DSM 2259. Proteins placed by automatic annotation (unreviewed entries).

Sub-pathway: phenylpyruvate from prephenate
Step 1 of 1: prephenate dehydratase (EC 4.2.1.51). Genes: pheA1 (COCOR_02968, H8N089)
  prephenate + H(+) = 3-phenylpyruvate + CO2 + H2O [RHEA:21648]
Step 1 of 1: prephenate dehydratase (EC 4.2.1.51); chorismate mutase (EC 5.4.99.5). Genes: pheA (COCOR_02969, H8N090)
  prephenate + H(+) = 3-phenylpyruvate + CO2 + H2O [RHEA:21648]
  chorismate = prephenate [RHEA:13897]

Pathway: L-phenylalanine biosynthesis (amino-acid biosynthesis) in Corallococcus coralloides DSM 2259.
